myo-inositol biosynthesis

Organism: Zea mays NC350
Source: MaizeGDB_E2P2_NC350 E2P2 pathway table (computationally predicted pathway/genome database)

Reactions in order:
1. D-glucopyranose 6-phosphate => 1D-myo-inositol 3-monophosphate (EC 5.5.1.4; MYO-INOSITOL-1-PHOSPHATE-SYNTHASE-RXN)
   enzyme: inositol-3-phosphate synthase, encoded by Zm00036ab008910, Zm00036ab028160, Zm00036ab229330, Zm00036ab264240, Zm00036ab285210, Zm00036ab412180
2. 1D-myo-inositol 3-monophosphate + H2O => myo-inositol + phosphate (EC 3.1.3.25; MYO-INOSITOL-1OR-4-MONOPHOSPHATASE-RXN)
   enzyme: inositol-phosphate phosphatase, encoded by Zm00036ab051020, Zm00036ab212830, Zm00036ab343580

Genes (9): Zm00036ab008910, Zm00036ab028160, Zm00036ab229330, Zm00036ab264240, Zm00036ab285210, Zm00036ab412180, Zm00036ab051020, Zm00036ab212830, Zm00036ab343580

Identifier: PWY-2301
Pathway class: Cyclitol Biosynthesis
Evidence in the reference record: computational

Summary (from the reference record of this pathway):
Inositol is the generic name for 1,2,3,4,5,6-cyclohexanehexol. Epimerization of the six hydroxyl groups results in nine stereoisomers. myo-Inositol is the physiologically most common tereoisomer and is abundantly (but not universally) distributed throughout much of the biological system. myo-Inositol is an essential polyol in eukaryotes, where its phospholipid derivative phosphatidylinositol (PI) is an important constituent of phospholipid membranes. PI is also cleaved by phospholipase C to generate inositol phosphate (IP) and diacyglycerol, both of which are central cell signalling molecules. In prokaryotes inositol is not as widely spread as in eukaryotes. While it is commonly found in archaebacteria, where its derivatives serve an important role in osmotic protection at high temperatures [PMID 12220406], it is absent (or present in very low amounts) from most eubacteria, with the exception of the Actinomycetales group, which includes the streptomycetes, corynebacteria and mycobacteria. In these organisms a phosphorylated inositol is an intermediate in the synthesis of a major thiol called mycothiol [PMID 11544359]. Mycothiol is important in maintaining the redox balance in the cell, in protection from oxidative stress, and in cysteine storage. In addition, the corynebacteria and mycobacteria produce several cell wall lipoglycans from PI. In these compounds the lipid moieties which are attached to the PI act as anchors in the cell envelope. PI-containing molecules have been shown to be essential for growth of the fast-growing species Mycobacterium smegmatis, as mutants lacking PI synthase are not viable [PMID 10889206]. In most other eubacteria inositol compounds (small soluble molecules or lipids) are undetected or represent very minor components. Earlier work found that various strains of Escherichia coli, Salmonella enterica enterica serovar Typhimurium and Pseudomonas sp. did not contain any PI [PMID 4552305, 844323]. Later work discovered readily measurable amounts of PI and PI synthase in Pseudomonas syringae, Pantoea agglomerans, and Ice+ strains of Escherichia coli (these are strains that promote ice-nucleation) [PMID 1848220]. However, phosphatidylinositol in these Escherichia coli strains represents less than 0.01% of total phospholipid in the cells [PMID 1848220]. In all myo-inositol-producing organisms studied to date myo-inositol is produced via dephosphorylation of L-myo-inositol 1-phosphate, which is generated from glucose 6-phosphate in a rate-limiting step by L-myo-inositol 1-phosphate synthase (MIPS).
